A KEGG organism pathway
Organism: Nocardia yamanashiensis (Prokaryotes > Bacteria > Actinomycetota > Nocardia)
Genes are placed on KEGG's reference pathway by orthology. The organism may not use every step.

[Reaction sequence 1]
1) 5-Phospho-alpha-D-ribose 1-diphosphate <=> 1-(5-Phospho-D-ribosyl)-ATP. 1-(5-Phospho-D-ribosyl)-ATP + Diphosphate <=> ATP + 5-Phospho-alpha-D-ribose 1-diphosphate (R01071, EC 2.4.2.17). Catalysed by ATP phosphoribosyltransferase: hisG (LTV02_13680).
2) 1-(5-Phospho-D-ribosyl)-ATP => Phosphoribosyl-AMP. 1-(5-Phospho-D-ribosyl)-ATP + H2O <=> Phosphoribosyl-AMP + Diphosphate (R04035, EC 3.6.1.31). Catalysed by phosphoribosyl-ATP pyrophosphohydrolase: LTV02_13685.
3) Phosphoribosyl-AMP => 5-(5-Phospho-D-ribosylaminoformimino)-1-(5-phosphoribosyl)-imidazole-4-carboxamide. Phosphoribosyl-AMP + H2O <=> 5-(5-Phospho-D-ribosylaminoformimino)-1-(5-phosphoribosyl)-imidazole-4-carboxamide (R04037, EC 3.5.4.19). Catalysed by phosphoribosyl-AMP cyclohydrolase: hisI (LTV02_35105).
4) 5-(5-Phospho-D-ribosylaminoformimino)-1-(5-phosphoribosyl)-imidazole-4-carboxamide <=> N-(5'-Phospho-D-1'-ribulosylformimino)-5-amino-1-(5''-phospho-D-ribosyl)-4-imidazolecarboxamide (R04640, EC 5.3.1.16). Catalysed by phosphoribosyl isomerase A: priA (LTV02_35080).
5) N-(5'-Phospho-D-1'-ribulosylformimino)-5-amino-1-(5''-phospho-D-ribosyl)-4-imidazolecarboxamide => D-erythro-1-(Imidazol-4-yl)glycerol 3-phosphate. N-(5'-Phospho-D-1'-ribulosylformimino)-5-amino-1-(5''-phospho-D-ribosyl)-4-imidazolecarboxamide + L-Glutamine <=> D-erythro-1-(Imidazol-4-yl)glycerol 3-phosphate + 1-(5'-Phosphoribosyl)-5-amino-4-imidazolecarboxamide + L-Glutamate (R04558, EC 4.3.2.10). Catalysed by imidazole glycerol-phosphate synthase subunit HisF: hisF (LTV02_35090); imidazole glycerol-phosphate synthase subunit HisH: hisH (LTV02_35050).
6) D-erythro-1-(Imidazol-4-yl)glycerol 3-phosphate => 3-(Imidazol-4-yl)-2-oxopropyl phosphate. D-erythro-1-(Imidazol-4-yl)glycerol 3-phosphate <=> 3-(Imidazol-4-yl)-2-oxopropyl phosphate + H2O (R03457, EC 4.2.1.19). Catalysed by imidazoleglycerol-phosphate dehydratase: hisB (LTV02_35045).
7) 3-(Imidazol-4-yl)-2-oxopropyl phosphate <=> L-Histidinol phosphate. L-Histidinol phosphate + 2-Oxoglutarate <=> 3-(Imidazol-4-yl)-2-oxopropyl phosphate + L-Glutamate (R03243, EC 2.6.1.9). Catalysed by histidinol-phosphate aminotransferase: LTV02_35040, LTV02_17080, cobC (LTV02_17630), hisC (LTV02_30495), LTV02_32545.
8) L-Histidinol phosphate => L-Histidinol. L-Histidinol phosphate + H2O <=> L-Histidinol + Orthophosphate (R03013, EC 3.1.3.15). Catalysed by histidinol-phosphatase: hisN (LTV02_19645).
9) L-Histidinol => L-Histidinal. L-Histidinol + NAD+ <=> L-Histidinal + NADH + H+ (R03012, EC 1.1.1.23). Catalysed by histidinol dehydrogenase: hisD (LTV02_35035).
10) L-Histidinal => L-Histidine. L-Histidinal + H2O + NAD+ <=> L-Histidine + NADH + H+ (R01163, EC 1.1.1.23). Catalysed by histidinol dehydrogenase: hisD.

[Reaction sequence 2 (genes listed for only part of it)]
1) L-Histidine => Urocanate. L-Histidine <=> Urocanate + Ammonia (R01168, EC 4.3.1.3). Catalysed by histidine ammonia-lyase: LTV02_17750.
2) Urocanate => 4-Imidazolone-5-propanoate. 4-Imidazolone-5-propanoate <=> Urocanate + H2O (R02914, EC 4.2.1.49). Catalysed by urocanate hydratase: LTV02_13955.
3) 4-Imidazolone-5-propanoate => N-Formimino-L-glutamate. 4-Imidazolone-5-propanoate + H2O <=> N-Formimino-L-glutamate (R02288, EC 3.5.2.7). Catalysed by imidazolonepropionase: hutI (LTV02_13945).
4) N-Formimino-L-glutamate => N-Formyl-L-glutamate. Reaction R02286. No gene is listed for this step.
5) N-Formyl-L-glutamate => L-Glutamate. Reaction R00525. No gene is listed for this step.
* Alternative to steps 4-5: N-Formimino-L-glutamate => L-Glutamate. N-Formimino-L-glutamate + H2O <=> L-Glutamate + Formamide (R02285, EC 3.5.3.8). Catalysed by formiminoglutamase: hutG (LTV02_13940).

[Reaction sequence 3 (genes listed for only part of it)]
1) L-Glutamate + L-Cysteine => gamma-L-Glutamyl-L-cysteine. ATP + L-Glutamate + L-Cysteine <=> ADP + Orthophosphate + gamma-L-Glutamyl-L-cysteine (R00894, EC 6.3.2.2). Catalysed by glutamate---cysteine ligase: egtA (LTV02_22550).
2) New starting compound: L-Histidine => Hercynine. L-Histidine + 3 S-Adenosyl-L-methionine + H+ <=> Hercynine + 3 S-Adenosyl-L-homocysteine (R01169, EC 2.1.1.44). Catalysed by L-histidine Nalpha-methyltransferase: egtD (LTV02_22535).
3) gamma-L-Glutamyl-L-cysteine + Hercynine => gamma-L-Glutamyl-S-(hercyn-2-yl)-L-cysteine S-oxide. Hercynine + gamma-L-Glutamyl-L-cysteine + Oxygen <=> gamma-L-Glutamyl-S-(hercyn-2-yl)-L-cysteine S-oxide + H2O (R11013, EC 1.14.99.50). Catalysed by gamma-glutamyl hercynylcysteine S-oxide synthase: egtB (LTV02_22545).
4) gamma-L-Glutamyl-S-(hercyn-2-yl)-L-cysteine S-oxide => S-(Hercyn-2-yl)-L-cysteine S-oxide. gamma-L-Glutamyl-S-(hercyn-2-yl)-L-cysteine S-oxide + H2O <=> S-(Hercyn-2-yl)-L-cysteine S-oxide + L-Glutamate (R11021, EC 3.5.1.118). Catalysed by gamma-glutamyl hercynylcysteine S-oxide hydrolase: LTV02_22540.
5) S-(Hercyn-2-yl)-L-cysteine S-oxide => Ergothioneine. Reaction R11023. No gene is listed for this step.

[Further reactions]
* Imidazole-4-acetaldehyde => Imidazole-4-acetate. Imidazole-4-acetaldehyde + NAD+ + H2O <=> Imidazole-4-acetate + NADH + H+ (R04065, EC 1.2.1.3). Catalysed by aldehyde dehydrogenase (NAD+): LTV02_08665, LTV02_23000, LTV02_29795, LTV02_32745.
* N-Methylhistamine => Methylimidazole acetaldehyde. N-Methylhistamine + H2O + Oxygen <=> Methylimidazole acetaldehyde + Ammonia + Hydrogen peroxide (R04674, EC 1.4.3.4). Catalysed by monoamine oxidase: LTV02_03890, LTV02_16285, LTV02_16425, LTV02_19880.

This pathway is Histidine metabolism - Nocardia yamanashiensis.
KEGG pathway nya00340
Class: Metabolism > Amino acid metabolism

[Modules complete in this genome]
* Histidine biosynthesis, PRPP => histidine (M00026)
* Histidine degradation, histidine => N-formiminoglutamate => glutamate (M00045)
